# Degradation of flavonoids - Shewanella psychromarinicola
KEGG pathway spsr00946
Organism: Shewanella psychromarinicola (Prokaryotes > Bacteria > other Gammaproteobacteria > Shewanella)
Projected from a reference pathway through KEGG orthologs, so not all of it need apply to this organism.
Class: Metabolism > Biosynthesis of other secondary metabolites

Flavonoids are polyphenolic compounds with the C6-C3-C6 skeleton structure. Natural flavonoids, including their O-glycoside and C-glycoside forms, are synthesized as plant secondary metabolites and thus ubiquitously found in foods of plant origin. Because of the potential health benefits of dietary flavonoids, there has been much interest in characterizing the involvement of gut microbiome and identifying key metabolites and their interactions. For example, equol metabolized from soy products is known to have estrogenic activity.

[Reactions]
Daidzin => Daidzein. Daidzin + H2O <=> Daidzein + beta-D-Glucose (R13051, EC 3.2.1.21). Catalysed by beta-glucosidase: EGC80_19760; beta-glucosidase: EGC80_19770.
Genistin => Genistein. Genistin + H2O <=> Genistein + beta-D-Glucose (R13052, EC 3.2.1.21). Catalysed by beta-glucosidase: EGC80_19760; beta-glucosidase: EGC80_19770.
Isoquercitrin => Quercetin. Isoquercitrin + H2O <=> Quercetin + beta-D-Glucose (R13065, EC 3.2.1.21). Catalysed by beta-glucosidase: EGC80_19760; beta-glucosidase: EGC80_19770.
Naringenin 7-O-beta-D-glucoside => Naringenin. Naringenin 7-O-beta-D-glucoside + H2O <=> Naringenin + beta-D-Glucose (R13081, EC 3.2.1.21). Catalysed by beta-glucosidase: EGC80_19760; beta-glucosidase: EGC80_19770.

[Compounds on the reference map, across all species]
Oxaloacetate; Quercetin; Naringenin; 4-Hydroxyphenylacetate; Phloretin; Dihydrokaempferol; 3,4-Dihydroxyphenylacetate; Apigenin; Luteolin; Taxifolin; Phloretate; Phloroglucinol; Isoquercitrin; Rutin; Eriodictyol; Kaempferol; Genistein; Naringenin 7-O-beta-D-glucoside; Genistin; Naringin; Daidzein; Daidzin; 3,4-Dihydroxyphenylpropanoate; Puerarin; 4-Hydroxycinnamoylmethane; Equol; Dihydrogenistein; Alphitonin; Maesopsin; (R)-Dihydrodaidzein; (S)-Dihydrodaidzein; (3S,4R)-Tetrahydrodaidzein; O-Desmethylangolensin; 6'-Hydroxy-O-desmethylangolensin; 3-Hydroxyphloretin; 5,7,8-Trihydroxy-2-(4-hydroxyphenyl)-2,3-dihydro-4H-chromen-4-one; (2E,4E)-2,4-Dihydroxy-4-[6-(4-hydroxyphenyl)-2,4-dioxodihydro-2H-pyran-3(4H)-ylidene]but-2-enoate; 5-(4-Hydroxyphenyl)-3-oxovalero-delta-lactone; 5-Hydroxy-5-(4-hydroxyphenyl)-3-oxopentanoate; 4-Hydroxy-4-(4-hydroxyphenyl)-butan-2-one

[Related pathways]
Citrate cycle (TCA cycle)
